# Arginine and proline metabolism - Sulfurimonas aquatica
KEGG pathway saqt00330
Organism: Sulfurimonas aquatica (Prokaryotes > Bacteria > Campylobacterota > Sulfurimonas)
Genes are placed on KEGG's reference pathway by orthology. The organism may not use every step.
Class: Metabolism > Amino acid metabolism

Proline biosynthesis, glutamate => proline (module M00015, complete in this genome)
1. L-Glutamate => L-Glutamyl 5-phosphate. ATP + L-Glutamate <=> ADP + L-Glutamyl 5-phosphate (R00239, EC 2.7.2.11). Catalysed by glutamate 5-kinase: proB (GJV85_09160), proB (GJV85_11495).
2. L-Glutamyl 5-phosphate => L-Glutamate 5-semialdehyde. L-Glutamate 5-semialdehyde + Orthophosphate + NADP+ <=> L-Glutamyl 5-phosphate + NADPH + H+ (R03313, EC 1.2.1.41). Catalysed by glutamate-5-semialdehyde dehydrogenase: GJV85_08880.
3. L-Glutamate 5-semialdehyde <=> (S)-1-Pyrroline-5-carboxylate. L-Glutamate 5-semialdehyde <=> (S)-1-Pyrroline-5-carboxylate + H2O (R03314). Non-enzymatic.
4. (S)-1-Pyrroline-5-carboxylate <=> L-Proline. L-Proline + NADP+ <=> (S)-1-Pyrroline-5-carboxylate + NADPH + H+ (R01251, EC 1.5.1.2). Catalysed by pyrroline-5-carboxylate reductase: GJV85_08885.

Proline degradation, proline => glutamate (module M00970, complete in this genome)
1. L-Proline => (S)-1-Pyrroline-5-carboxylate. L-Proline + Quinone <=> (S)-1-Pyrroline-5-carboxylate + Hydroquinone (R01253, EC 1.5.5.2). Catalysed by RHH-type transcriptional regulator, proline utilization regulon repressor / proline dehydrogenase / delta 1-pyrroline-5-carboxylate dehydrogenase: GJV85_11485.
2. (S)-1-Pyrroline-5-carboxylate <=> L-Glutamate 5-semialdehyde. L-Glutamate 5-semialdehyde <=> (S)-1-Pyrroline-5-carboxylate + H2O (R03314). Non-enzymatic.
3. L-Glutamate 5-semialdehyde => L-Glutamate. L-Glutamate 5-semialdehyde + NADP+ + H2O <=> L-Glutamate + NADPH + H+ (R13148, EC 1.2.1.88). Catalysed by RHH-type transcriptional regulator, proline utilization regulon repressor / proline dehydrogenase / delta 1-pyrroline-5-carboxylate dehydrogenase: GJV85_11485.

Polyamine biosynthesis, arginine => agmatine => putrescine => spermidine (module M00133, partly present)
1. L-Arginine => Agmatine. L-Arginine <=> Agmatine + CO2 (R00566, EC 4.1.1.19). Catalysed by arginine decarboxylase: speA (GJV85_06845).
2. Agmatine => Putrescine. Agmatine + H2O <=> Putrescine + Urea (R01157, EC 3.5.3.11). Catalysed by agmatinase: speB (GJV85_12575).
3. New starting compound: S-Adenosyl-L-methionine => S-Adenosylmethioninamine. Reaction R00178. No gene is listed for this step.
4. S-Adenosylmethioninamine + Putrescine => Spermidine. S-Adenosylmethioninamine + Putrescine <=> 5'-Methylthioadenosine + Spermidine (R01920, EC 2.5.1.16). Catalysed by spermidine synthase: GJV85_12970.

Further reactions
  (S)-1-Pyrroline-5-carboxylate <=> L-Proline. L-Proline + NAD+ <=> (S)-1-Pyrroline-5-carboxylate + NADH + H+ (R01248, EC 1.5.1.2). Catalysed by pyrroline-5-carboxylate reductase: GJV85_08885.
  Carboxyspermidine => Spermidine. Carboxyspermidine <=> Spermidine + CO2 (R09081, EC 4.1.1.96). Catalysed by carboxynorspermidine decarboxylase: nspC (GJV85_07055).
  N1-[(S)-3-amino-3-carboxypropyl]agmatine => N1-(3-Aminopropyl)agmatine. N1-[(S)-3-amino-3-carboxypropyl]agmatine <=> N1-(3-Aminopropyl)agmatine + CO2 (R13284, EC 4.1.1.127). Catalysed by carboxyaminopropylagmatine decarboxylase: nspC.
  L-Glutamate 5-semialdehyde => L-Glutamate. L-Glutamate 5-semialdehyde + NAD+ + H2O <=> L-Glutamate + NADH + H+ (R00245, EC 1.2.1.88). Catalysed by RHH-type transcriptional regulator, proline utilization regulon repressor / proline dehydrogenase / delta 1-pyrroline-5-carboxylate dehydrogenase: GJV85_11485.
  (S)-1-Pyrroline-5-carboxylate => L-Glutamate. (S)-1-Pyrroline-5-carboxylate + NAD+ + 2 H2O <=> L-Glutamate + NADH + H+ (R00707, EC 1.2.1.88). Catalysed by RHH-type transcriptional regulator, proline utilization regulon repressor / proline dehydrogenase / delta 1-pyrroline-5-carboxylate dehydrogenase: GJV85_11485.
  L-1-Pyrroline-3-hydroxy-5-carboxylate => Hydroxyproline. Hydroxyproline + NAD+ <=> L-1-Pyrroline-3-hydroxy-5-carboxylate + NADH + H+ (R03291, EC 1.5.1.2). Catalysed by pyrroline-5-carboxylate reductase: GJV85_08885.
  L-1-Pyrroline-3-hydroxy-5-carboxylate => Hydroxyproline. Hydroxyproline + NADP+ <=> L-1-Pyrroline-3-hydroxy-5-carboxylate + NADPH + H+ (R03293, EC 1.5.1.2). Catalysed by pyrroline-5-carboxylate reductase: GJV85_08885.
  L-4-Hydroxyglutamate semialdehyde => L-erythro-4-Hydroxyglutamate. L-erythro-4-Hydroxyglutamate + NADH + H+ <=> L-4-Hydroxyglutamate semialdehyde + NAD+ + H2O (R05051, EC 1.2.1.88). Catalysed by RHH-type transcriptional regulator, proline utilization regulon repressor / proline dehydrogenase / delta 1-pyrroline-5-carboxylate dehydrogenase: GJV85_11485.
  L-erythro-4-Hydroxyglutamate => (4R)-4-Hydroxy-2-oxoglutarate. L-erythro-4-Hydroxyglutamate + 2-Oxoglutarate <=> (4R)-4-Hydroxy-2-oxoglutarate + L-Glutamate (R05052, EC 2.6.1.1). Catalysed by aspartate aminotransferase: GJV85_06855.
  L-1-Pyrroline-3-hydroxy-5-carboxylate => L-erythro-4-Hydroxyglutamate. L-1-Pyrroline-3-hydroxy-5-carboxylate + NAD+ + 2 H2O <=> L-erythro-4-Hydroxyglutamate + NADH + H+ (R04444, EC 1.2.1.88). Catalysed by RHH-type transcriptional regulator, proline utilization regulon repressor / proline dehydrogenase / delta 1-pyrroline-5-carboxylate dehydrogenase: GJV85_11485.
  L-1-Pyrroline-3-hydroxy-5-carboxylate => L-erythro-4-Hydroxyglutamate. L-1-Pyrroline-3-hydroxy-5-carboxylate + NADP+ + 2 H2O <=> L-erythro-4-Hydroxyglutamate + NADPH + H+ (R04445, EC 1.2.1.88). Catalysed by RHH-type transcriptional regulator, proline utilization regulon repressor / proline dehydrogenase / delta 1-pyrroline-5-carboxylate dehydrogenase: GJV85_11485.
  Carboxynorspermidine => Norspermidine. Carboxynorspermidine <=> Norspermidine + CO2 (R09082, EC 4.1.1.96). Catalysed by carboxynorspermidine decarboxylase: nspC.

Compounds on the reference map, across all species
Peptide; S-Adenosyl-L-methionine; Pyruvate; L-Glutamate; Glyoxylate; L-Arginine; L-Ornithine; Urea; Putrescine; L-Proline; Agmatine; Sarcosine; p-Coumaroyl-CoA; Creatine; Spermidine; 4-Aminobutanoate; Feruloyl-CoA; 5-Aminopentanoate; N-Carbamoylputrescine; L-Aspartate 4-semialdehyde; Nitric oxide; 4-Aminobutyraldehyde; Guanidinoacetate; Spermine; D-Proline; Creatinine; Homocarnosine; 1,3-Diaminopropane; 4-Guanidinobutanoate; N-Carbamoylsarcosine; 5-Amino-2-oxopentanoic acid; S-Adenosylmethioninamine; Hydroxyproline; L-Glutamate 5-semialdehyde; N-Acetyl-L-glutamate 5-semialdehyde; Nopaline; Phosphocreatine; N-Methylhydantoin; 4-Guanidinobutanal; N-Acetylputrescine; 4-Acetamidobutanoate; 4-Guanidinobutanamide; Phosphoguanidinoacetate; L-Glutamyl 5-phosphate; N2-Succinyl-L-arginine; Norspermidine; N2-Succinyl-L-ornithine; 1-Pyrroline-2-carboxylate; 5-Guanidino-2-oxopentanoate; (S)-1-Pyrroline-5-carboxylate; Octopine; L-1-Pyrroline-3-hydroxy-5-carboxylate; trans-3-Hydroxy-L-proline; N-Succinyl-L-glutamate; N-Succinyl-L-glutamate 5-semialdehyde; N(omega)-Hydroxyarginine; N4-Acetylaminobutanal; L-4-Hydroxyglutamate semialdehyde; L-Arginine phosphate; (4R)-4-Hydroxy-2-oxoglutarate; L-erythro-4-Hydroxyglutamate; Feruloylputrescine; gamma-L-Glutamylputrescine; gamma-Glutamyl-gamma-aminobutyraldehyde; 4-(L-gamma-Glutamylamino)butanoate; Carboxyspermidine; Carboxynorspermidine; p-Coumaroylputrescine; cis-3-Hydroxy-L-proline

Modules complete in this genome
  Proline biosynthesis, glutamate => proline (M00015)
  Proline degradation, proline => glutamate (M00970)

Related pathways
  Citrate cycle (TCA cycle); Arginine biosynthesis; Alanine, aspartate and glutamate metabolism; Glycine, serine and threonine metabolism; Cysteine and methionine metabolism; beta-Alanine metabolism; D-Amino acid metabolism; Glutathione metabolism; Glyoxylate and dicarboxylate metabolism; Butanoate metabolism; Pantothenate and CoA biosynthesis
